One subsystem of EMBL GEMs Aneurinibacillus thermoaerophilus L 420 91, a genome-scale metabolic model of Aneurinibacillus thermoaerophilus L 420 91: 3 reactions and 7 genes.
The model file names no subsystems; reactions are grouped by the subsystem or pathway that their identifiers have in BiGG, VMH, KEGG or MetaCyc, so a group may be only a fragment of its pathway.

1. Acyl-CoA dehydrogenase (butanoyl-CoA), EC 1.3.99.2
   Crotonoyl-CoA + H+ + NADH -> Butanoyl-CoA + NAD+  (cytosol)
   Genes: K3F53_RS17720 or K3F53_RS17715 or WP_057898108.1 or K3F53_RS08075

2. Acyl-CoA dehydrogenase (hexanoyl-CoA), EC 1.3.1.44
   H+ + Trans-Hex-2-enoyl-CoA + NADH -> Hexanoyl-CoA (n-C6:0CoA) + NAD+  (cytosol)
   Genes: K3F53_RS17720 or K3F53_RS17715

3. Fatty acid  CoA ligase  tetradecanoate
   ATP + CoA + Tetradecanoate (n-C14:0) -> AMP + Diphosphate + Tetradecanoyl-CoA (n-C14:0CoA)  (cytosol)
   Genes: WP_057899040.1 or WP_091260119.1 or WP_091260257.1

Subsystem: Fatty Acid Degradation